MapMan bin: Protein modification > phosphorylation > CAMK protein kinase superfamily > protein kinase (CRK)
Species: Aegilops tauschii
Database: MapMan bin assignment (PLAZA 5.0)
Identifier: 18.4.5.5
Parent bin: Protein modification > phosphorylation > CAMK protein kinase superfamily

Genes assigned to this bin (3):
- AET1Gv20462200
- AET2Gv20344700
- AET7Gv20940100
